A KEGG organism pathway
Organism: Enterococcus gallinarum (Prokaryotes > Bacteria > Bacilli > Enterococcus)
Genes are placed on KEGG's reference pathway by orthology. The organism may not use every step.

## Reactions
- L-Tyrosine <=> 3-(4-Hydroxyphenyl)pyruvate. L-Tyrosine + 2-Oxoglutarate <=> 3-(4-Hydroxyphenyl)pyruvate + L-Glutamate (R00734, EC 2.6.1.9). Catalysed by histidinol-phosphate aminotransferase: AL523_08705.
- Succinate semialdehyde => Succinate. Succinate semialdehyde + NAD+ + H2O <=> Succinate + NADH + H+ (R00713, EC 1.2.1.16). Catalysed by succinate-semialdehyde dehydrogenase / glutarate-semialdehyde dehydrogenase: AL523_12800.
- Succinate semialdehyde => Succinate. Succinate semialdehyde + NADP+ + H2O <=> Succinate + NADPH + H+ (R00714, EC 1.2.1.16, 1.2.1.79). Catalysed by succinate-semialdehyde dehydrogenase / glutarate-semialdehyde dehydrogenase: AL523_12800.
- 3,4-Dihydroxyphenylethyleneglycol <=> 3,4-Dihydroxymandelaldehyde. 3,4-Dihydroxyphenylethyleneglycol + NAD+ <=> 3,4-Dihydroxymandelaldehyde + NADH + H+ (R04880, EC 1.1.1.1). Catalysed by S-(hydroxymethyl)glutathione dehydrogenase / alcohol dehydrogenase: AL523_16790; acetaldehyde dehydrogenase / alcohol dehydrogenase: AL523_07520; alcohol dehydrogenase, propanol-preferring: AL523_09665.

The pathway described above: Tyrosine metabolism - Enterococcus gallinarum
KEGG pathway ega00350
Class: Metabolism > Amino acid metabolism
